One subsystem of AGORA2 Enterococcus faecalis ERR2221313, a genome-scale metabolic model of Enterococcus faecalis ERR2221313, version 2.01: 3 reactions.

- 2 Water + Kestose (2 fru, 1 glc inulin-type fructo-oligosaccharide) → 2 D-Fructose + D-glucose in the extracellular space. Beta-2-1 fructan degradation, extracellular (EC 3.2.1.65), no gene assigned.
- 4 Water + Kestopentaose (4 fru, 1 glc inulin-type fructo-oligosaccharide) → 4 D-Fructose + D-glucose in the extracellular space. Beta-2-1 fructan degradation, extracellular (EC 3.2.1.65), no gene assigned.
- 3 Water + Kestotetraose (3 fru, 1 glc inulin-type fructo-oligosaccharide) → 3 D-Fructose + D-glucose in the extracellular space. Beta-2-1 fructan degradation, extracellular (EC 3.2.1.65), no gene assigned.

Subsystem: Plant polysaccharide degradation